Organism: Pseudidiomarina planktonica. Proteins placed by automatic annotation (unreviewed entries).

Sub-pathway: AMP from ADP
Step 1 of 1: adenylate kinase (EC 2.7.4.3). Genes: adk (SAMN06297229_1712, A0A1Y6F1K7)
  AMP + ATP = 2 ADP [RHEA:12973]

Sub-pathway: AMP from adenine
Step 1 of 1: adenine phosphoribosyltransferase (EC 2.4.2.7). Genes: apt (SAMN06297229_1717, A0A1Y6F1Y2)
  AMP + diphosphate = 5-phospho-alpha-D-ribose 1-diphosphate + adenine [RHEA:16609]

Pathway: AMP biosynthesis via salvage pathway (purine metabolism) in Pseudidiomarina planktonica.
